A KEGG organism pathway
Organism: Microcaecilia unicolor (Eukaryotes > Animals > Amphibians > Gymnophiona)
Genes are placed on KEGG's reference pathway by orthology. The organism may not use every step.

[Interactions and regulation (reference wiring, genes placed by orthology)]
- 3',5'-Cyclic AMP activates RAPGEF2 and PRKACB/115466106 [PKA].
- RAPGEF2 activates HRAS group (HRAS, KRAS, NRAS, RRAS, RRAS2, 115466597 [KRAS], 115474038 [MRAS], 115474773 [MRAS]).
- HRAS group activates BRAF, RAF1 and ARAF.
- HRAS group is linked to MAP3K1/115461877 [MAP3K1] (relation type not given).
- ARAF activates MAP2K1 and MAP2K2 by phosphorylation.
- MAP2K2 phosphorylates MAPK3/MAPK1.
- MAPK3/MAPK1 binds LAMTOR3.
- MAPK3/MAPK1 phosphorylates MAPT, STMN1, PLA2G4A group (PLA2G4A, PLA2G4D, PLA2G4F, 115457584 [PLA2G4], 115458317 [PLA2G4], 115478075 [PLA2G4]), MKNK1/MKNK2, RPS6KA3/RPS6KA6/RPS6KA1, ELK1, ELK4 and the complex of MYC + MAX.
- LAMTOR3 binds MAP2K1 and MAP2K2.
- MAP2K1 phosphorylates MAPK3/MAPK1.
- RPS6KA3/RPS6KA6/RPS6KA1 phosphorylates ATF4.
- MKNK1/MKNK2 phosphorylates ATF4.
- RAF1 phosphorylates MAP2K1 and MAP2K2.
- BRAF phosphorylates MAP2K1 and MAP2K2.
- MAP3K1/115461877 [MAP3K1] phosphorylates CHUK/IKBKB/IKBKG, MAP2K4, MAP2K1 and MAP2K2.
- CHUK/IKBKB/IKBKG acts indirectly on NFKB1/NFKB2/RELA.
- MAP2K4 binds MAPK8IP3, CRKL/CRK, FLNA and ARRB2/ARRB1.
- MAP2K4 phosphorylates MAPK10/MAPK8/MAPK9.
- MAPK8IP3 binds MAP3K1/115461877 [MAP3K1].
- MAPK10/MAPK8/MAPK9 binds MAPK8IP3 and CRKL/CRK.
- MAPK10/MAPK8/MAPK9 phosphorylates JUN/FOS, JUND, ELK1 and TP53.
- MAPK10/MAPK8/MAPK9 inhibits NFATC1 and NFATC3 by phosphorylation.
- PRKACB/115466106 [PKA] phosphorylates RAP1A/RAP1B.
- RAP1A/RAP1B activates BRAF.
- Diacylglycerol activates PRKCA/PRKCB/PRKCG and PRKACB/115466106 [PKA].
- PRKCA/PRKCB/PRKCG phosphorylates HRAS group and RAF1.
- CACNA1A group (CACNA1A, CACNA1B, CACNA1C, CACNA1D, CACNA1E, CACNA1G, CACNA1H, CACNA1S, CACNA2D1, CACNA2D2, CACNA2D3, CACNA2D4, CACNB1, CACNB2, CACNB4, CACNG1, CACNG2, CACNG3, CACNG4, CACNG5, CACNG6, CACNG7, CACNG8, 115473410 [CACNA1I]) is linked to RASGRF1/RASGRF2 and RASGRP1 group (RASGRP1, RASGRP4, RASGRP2, RASGRP3) via Calcium cation.
- RASGRP1 group activates HRAS group.
- RASGRF1/RASGRF2 activates HRAS group.
- EGF group (EGF, TGFA, EREG, AREG, FGF1, FGF7, FGF5, FGF10, FGF4, FGF3, FGF17, FGF9, FGF8, FGF16, FGF18, FGF6, FGF22, FGF21, FGF19, NGF, BDNF, NTF3, NTF4, INS, IGF1, IGF2, PDGFA, PDGFB, PDGFC, PDGFD, CSF1, KITLG, VEGFA, VEGFB, VEGFC, VEGFD, HGF, ANGPT1, ANGPT2, EFNA1, EFNA3, EFNA4, EFNA5, EFNA2, GDNF, NRTN, ARTN, PSPN, 115471193 [TGFA], 115462129 [FGF], 115462646 [FGF], 115462647 [FGF], 115477751 [FGF23], 115465029 [IGF2], 115480869 [PGF], 115479927 [ANGPT2]) activates EGFR group (EGFR, ERBB2, ERBB3, ERBB4, FGFR1, FGFR2, FGFR3, FGFR4, NGFR, NTRK1, NTRK2, INSR, IGF1R, PDGFRA, PDGFRB, CSF1R, KIT, FLT3, FLT1, FLT4, KDR, MET, TEK, EPHA2, RET, 115479211 [EGFR], 115482438 [FGFR2], 115460033 [NGFR], 115459682 [PDGFRB], 115474923 [FLT1], 115459154 [EPHA2]).
- GNA12/GNG12 activates RASA2.
- RASA2 inhibits HRAS group.
- SOS1/SOS2 binds GRB2.
- SOS1/SOS2 activates HRAS group.
- GRB2 binds EGFR group.
- NF1 inhibits HRAS group.
- RASA1 inhibits HRAS group.
- PTPRR group (PTPRR, PTPN5, PTPN7, DUSP3) inhibits MAPK3/MAPK1 by dephosphorylation.
- DUSP1 group (DUSP1, DUSP4, DUSP8, DUSP5, DUSP7, DUSP16, DUSP6, DUSP10, 115459051 [DUSP2S], 115464609 [DUSP2S], 115479873 [DUSP10]) inhibits MAPK3/MAPK1 by dephosphorylation.
- HSPA8 group (HSPA8, 115464805 [HSPA1_6_8], 115466250 [HSPA1_6_8], 115466274 [HSPA1_6_8], 115475428 [HSPA1_6_8]) inhibits MAPK10/MAPK8/MAPK9.
- PPP3CA group (PPP3CA, PPP3CC, PPP3R1, 115470365 [PPP3C], 115470367 [PPP3C]) dephosphorylates NFATC1 and NFATC3.
- The complex of SRF + ELK4 + ELK1 induces expression of FOS.
- SRF binds ELK1 and ELK4.
- RAC1/CDC42/RAC2 activates MAP3K1/115461877 [MAP3K1] and PAK1/PAK2.
- PAK1/PAK2 phosphorylates MAP3K2/115466611 [MAP3K3].
- MAP4K4/NRK phosphorylates MAP3K1/115461877 [MAP3K1].
- MAP4K3 phosphorylates MAP3K1/115461877 [MAP3K1].
- MAP3K9/MAP3K10/MAP3K21 phosphorylates MAP2K7.
- MAP2K7 binds MAPK8IP3.
- MAP2K7 phosphorylates MAPK10/MAPK8/MAPK9.
- MAP3K8 phosphorylates MAP3K14, CHUK/IKBKB/IKBKG, MAP2K1 and MAP2K2.
- MAP3K14 acts indirectly on NFKB1/NFKB2/RELA.
- MAP3K14 phosphorylates CHUK/IKBKB/IKBKG.
- PPM1A inhibits MAP2K3, MAP2K6, MAP2K7 and MAP2K4 by dephosphorylation.
- MAP2K6 phosphorylates MAPK12 group (MAPK12, MAPK13, MAPK14, 115479166 [P38]).
- MAPK12 group phosphorylates ATF2, ELK1, TP53, ELK4, DDIT3, MAX, MEF2C, MAPKAPK5, MAPKAPK2, RPS6KA5/RPS6KA4 and CDC25B.
- RPS6KA5/RPS6KA4 phosphorylates ATF4.
- MAPKAPK2 phosphorylates HSPB1 and ATF4.
- MAPKAPK5 phosphorylates HSPB1.
- MAP2K3 phosphorylates MAPK12 group.
- MAPK8IP1 binds MAPK10/MAPK8/MAPK9, MAP2K7, MAP3K11 and MAP4K1.
- MAP4K1 phosphorylates MAP3K11.
- MAP3K11 binds MAPK8IP3.
- MAP3K11 phosphorylates MAP2K7.
- DUSP4 group (DUSP4, DUSP8, DUSP5, DUSP7, DUSP16, DUSP10, 115459051 [DUSP2S], 115464609 [DUSP2S], 115479873 [DUSP10]) inhibits MAPK10/MAPK8/MAPK9 and MAPK12 group by dephosphorylation.
- MECOM inhibits MAPK10/MAPK8/MAPK9.
- 115469705 [IL1A] activates IL1RAP/115469120 [IL1R1].
- IL1RAP/115469120 [IL1R1] activates MYD88.
- MYD88 activates IRAK1/IRAK4.
- IRAK1/IRAK4 indirectly activates TRAF6.
- TRAF6 binds TAB1.
- TAB1 activates MAP3K7.
- MAP3K7 phosphorylates MAP3K14, CHUK/IKBKB/IKBKG, MAP2K3, MAP2K6 and NLK/115474059 [NLK].
- FASLG activates FAS.
- FAS activates DAXX.
- DAXX activates MAP3K5/MAP3K6.
- MAP3K5/MAP3K6 phosphorylates MAP2K3 and MAP2K6.
- TGFB1/TGFB2/115480969 [TGFB2] activates TGFBR2/TGFBR1/115474871 [TGFBR2].
- TGFBR2/TGFBR1/115474871 [TGFBR2] activates DAXX.
- TRADD activates TRAF2.
- TRADD indirectly activates CASP3.
- CASP3 activates STK4/STK3, PAK1/PAK2 and MAP3K1/115461877 [MAP3K1].
- TRAF2 activates MAP4K2, MAP3K5/MAP3K6, MAP3K1/115461877 [MAP3K1] and TAB1.
- MAP3K12/MAP3K13 phosphorylates MAP2K7.
- MAP3K20 phosphorylates MAP2K7.
- AKT3/AKT1/AKT2 inhibits MAP3K5/MAP3K6 and MAP2K4 by phosphorylation.
- PTPRR group inhibits MAPK10/MAPK8/MAPK9 and MAPK12 group by dephosphorylation.
- GADD45G/GADD45A/GADD45B activates MAP3K4.
- MAP3K4 activates MAP2K3 and MAP2K6 by phosphorylation.
- TAB2 binds TRAF6.
- TAB2 activates MAP3K7.
- ECSIT binds TRAF6.
- TAOK1/TAOK2/TAOK3 activates MAP2K3 and MAP2K6 by phosphorylation.
- PPM1B inhibits MAP3K7 by dephosphorylation.
- PPP5C inhibits MAP3K5/MAP3K6 by dephosphorylation.
- MAP2K5 phosphorylates MAPK7.
- MAPK7 phosphorylates NR4A1.

[Genes]
- CASP3 (115461581): caspase-3 [K02187; EC 3.4.22.56]
- DAXX (115466140): death-associated protein 6 [K02308]
- NFKB1 (115461149): nuclear factor NF-kappa-B p105 subunit [K02580]
- NGF (115481731): nerve growth factor, beta [K02582]
- 115460033: tumor necrosis factor receptor superfamily member 16 [K02583]
- NGFR (115481798): tumor necrosis factor receptor superfamily member 16 [K02583]
- PRKCA (115473473): protein kinase C alpha type isoform X1 [K02677; EC 2.7.11.13]
- HRAS (115469027): GTPase HRas [K02833]
- SOS1 (115465440): son of sevenless [K03099]
- SOS2 (115477273): son of sevenless [K03099]
- 115464947: tumor necrosis factor superfamily, member 2 [K03156]
- TRADD (115470488): tumor necrosis factor receptor type 1-associated DEATH domain protein [K03171]
- TRAF2 (115472619): LOW QUALITY PROTEIN: TNF receptor-associated factor 2 [K03173; EC 2.3.2.27]
- TRAF6 (115468800): TNF receptor-associated factor 6 [K03175; EC 2.3.2.27]
- NTRK1 (115458339): high affinity nerve growth factor receptor [K03176; EC 2.7.10.1]
- 115464805: heat shock 70 kDa protein-like [K03283]
- 115466250: LOW QUALITY PROTEIN: heat shock 70 kDa protein-like [K03283]
- 115466274: heat shock 70 kDa protein 1B [K03283]
- 115475428: heat shock cognate 71 kDa protein-like [K03283]
- HSPA8 (115482041): heat shock cognate 71 kDa protein [K03283]
- CACNA1A (115465998): voltage-dependent calcium channel P/Q type alpha-1A [K04344]
- 115466106: cAMP-dependent protein kinase catalytic subunit alpha-like [K04345; EC 2.7.11.11]
- PRKACB (115471878): cAMP-dependent protein kinase catalytic subunit beta isoform X1 [K04345; EC 2.7.11.11]
- GNA12 (115476043): guanine nucleotide-binding protein subunit alpha-12 [K04346]
- GNG12 (115472598): guanine nucleotide-binding protein G(I)/G(S)/G(O) subunit gamma-12 [K04347]
- PPP3CA (115461143): serine/threonine-protein phosphatase 2B catalytic subunit alpha isoform isoform X1 [K04348; EC 3.1.3.16]
- PPP3CC (115469410): serine/threonine-protein phosphatase 2B catalytic subunit gamma isoform isoform X1 [K04348; EC 3.1.3.16]
- 115470365: LOW QUALITY PROTEIN: serine/threonine-protein phosphatase 2B catalytic subunit beta isoform-like [K04348; EC 3.1.3.16]
- 115470367: serine/threonine-protein phosphatase 2B catalytic subunit beta isoform isoform X1 [K04348; EC 3.1.3.16]
- RASGRF1 (115462850): Ras-specific guanine nucleotide-releasing factor 1 [K04349]
- RASGRP1 (115477070): RAS guanyl-releasing protein 1 [K04350]
- RASGRP4 (115480181): RAS guanyl-releasing protein 1 [K04350]
- RASA1 (115463127): Ras GTPase-activating protein 1 [K04352]
- RAP1A (115481761): Ras-related protein Rap-1A [K04353]
- BDNF (115467940): brain-derived neurotrophic factor [K04355]
- NTF3 (115477903): neurotrophin 3 [K04356]
- EGF (115461197): epidermal growth factor [K04357]
- FGF7 (115459792): fibroblast growth factor [K04358]
- 115462129: fibroblast growth factor [K04358]
- FGF5 (115462487): fibroblast growth factor [K04358]
- 115462646: fibroblast growth factor [K04358]
- 115462647: fibroblast growth factor [K04358]
- FGF10 (115462976): fibroblast growth factor [K04358]
- FGF4 (115467950): fibroblast growth factor [K04358]
- FGF3 (115467951): fibroblast growth factor [K04358]
- FGF17 (115468116): fibroblast growth factor [K04358]
- FGF9 (115468529): fibroblast growth factor [K04358]
- FGF8 (115471102): fibroblast growth factor [K04358]
- FGF16 (115474401): fibroblast growth factor [K04358]
- FGF18 (115475949): fibroblast growth factor [K04358]
- FGF6 (115477814): fibroblast growth factor [K04358]
- FGF22 (115480225): fibroblast growth factor [K04358]
- PDGFA (115475965): platelet-derived growth factor subunit A [K04359]
- NTRK2 (115463288): BDNF/NT-3 growth factors receptor [K04360; EC 2.7.10.1]
- EGFR (115470537): epidermal growth factor receptor isoform X1 [K04361; EC 2.7.10.1]
- 115479211: epidermal growth factor receptor-like [K04361; EC 2.7.10.1]
- FGFR1 (115469362): fibroblast growth factor receptor 1 isoform X1 [K04362; EC 2.7.10.1]
- PDGFRA (115461528): platelet-derived growth factor receptor alpha [K04363; EC 2.7.10.1]
- GRB2 (115473373): growth factor receptor-bound protein 2 [K04364]
- BRAF (115478758): serine/threonine-protein kinase B-raf [K04365; EC 2.7.11.1]
- RAF1 (115471604): RAF proto-oncogene serine/threonine-protein kinase isoform X1 [K04366; EC 2.7.11.1]
- MAP2K1 (115459940): LOW QUALITY PROTEIN: dual specificity mitogen-activated protein kinase kinase 1 [K04368; EC 2.7.12.2]
- MAP2K2 (115480590): dual specificity mitogen-activated protein kinase kinase 2 [K04369; EC 2.7.12.2]
- LAMTOR3 (115461138): ragulator complex protein LAMTOR3 [K04370]
- MAPK3 (115474556): mitogen-activated protein kinase 3 [K04371; EC 2.7.11.24]
- MAPK1 (115479404): mitogen-activated protein kinase 1 [K04371; EC 2.7.11.24]
- MKNK1 (115472679): MAP kinase-interacting serine/threonine-protein kinase 1 isoform X1 [K04372; EC 2.7.11.1]
- MKNK2 (115480339): MAP kinase-interacting serine/threonine-protein kinase 2 isoform X1 [K04372; EC 2.7.11.1]
- RPS6KA3 (115469522): ribosomal protein S6 kinase alpha-3 isoform X1 [K04373; EC 2.7.11.1]
- RPS6KA6 (115474478): ribosomal protein S6 kinase alpha-6 isoform X1 [K04373; EC 2.7.11.1]
- RPS6KA1 (115479975): LOW QUALITY PROTEIN: ribosomal protein S6 kinase alpha-1 [K04373; EC 2.7.11.1]
- ATF4 (115473430): cyclic AMP-dependent transcription factor ATF-4 [K04374]
- ELK1 (115462381): ETS domain-containing protein Elk-1 [K04375]
- ELK4 (115481613): ETS domain-containing protein Elk-4 [K04376]
- MYC (115480440): Myc proto-oncogene protein [K04377]
- SRF (115465301): serum response factor [K04378]
- FOS (115477396): proto-oncogene protein c-fos [K04379]
- MAPT (115481554): microtubule-associated protein tau [K04380]
- STMN1 (115479451): stathmin 1 [K04381]
- 115469705: interleukin 1 alpha [K04383]
- 115469120: interleukin-1 receptor type 1-like isoform X1 [K04386]
- TGFBR2 (115471929): TGF-beta receptor type-2 [K04388; EC 2.7.11.30]
- 115474871: TGF-beta receptor type-2-like [K04388; EC 2.7.11.30]
- FASLG (115473278): tumor necrosis factor ligand superfamily member 6 [K04389]
- FAS (115471136): tumor necrosis factor receptor superfamily member 6 [K04390]
- RAC1 (115475735): Ras-related C3 botulinum toxin substrate 1 [K04392]
- CDC42 (115482375): cell division control protein 42 [K04393]
- GADD45G (115462332): growth arrest and DNA-damage-inducible protein [K04402]
- GADD45A (115472963): growth arrest and DNA-damage-inducible protein [K04402]
- GADD45B (115480244): growth arrest and DNA-damage-inducible protein [K04402]
- TAB1 (115473466): TAK1-binding protein 1 [K04403]
- TAB2 (115466654): TAK1-binding protein 2 [K04404]
- ECSIT (115466025): evolutionarily conserved signaling intermediate in Toll pathway, mitochondrial [K04405]
- MAP4K3 (115465442): mitogen-activated protein kinase kinase kinase kinase 3 isoform X1 [K04406; EC 2.7.11.1]
- MAP4K4 (115469119): mitogen-activated protein kinase kinase kinase kinase 4 isoform X1 [K04407; EC 2.7.11.1]
- NRK (115474528): nik-related protein kinase isoform X1 [K04407; EC 2.7.11.1]
- MAP4K1 (115480004): LOW QUALITY PROTEIN: mitogen-activated protein kinase kinase kinase kinase 1 [K04408; EC 2.7.11.1]
- PAK1 (115468399): serine/threonine-protein kinase PAK 1 [K04409; EC 2.7.11.1]
- PAK2 (115479101): LOW QUALITY PROTEIN: serine/threonine-protein kinase PAK 2 [K04410; EC 2.7.11.1]
- STK4 (115476233): serine/threonine kinase 4 [K04411]
- STK3 (115479305): serine/threonine kinase 3 [K04412]
- MAP4K2 (115479616): LOW QUALITY PROTEIN: mitogen-activated protein kinase kinase kinase kinase 2 [K04414; EC 2.7.11.1]
- MAP3K8 (115467485): mitogen-activated protein kinase kinase kinase 8 isoform X1 [K04415; EC 2.7.11.25]
- 115461877: mitogen-activated protein kinase kinase kinase 1-like [K04416; EC 2.7.11.25]
- MAP3K1 (115462999): mitogen-activated protein kinase kinase kinase 1 [K04416; EC 2.7.11.25]
- MAP3K9 (115478106): mitogen-activated protein kinase kinase kinase 9 [K04417; EC 2.7.11.25]
- MAP3K10 (115480744): mitogen-activated protein kinase kinase kinase 10 [K04418; EC 2.7.11.25]
- MAP3K11 (115480131): mitogen-activated protein kinase kinase kinase 11 isoform X1 [K04419; EC 2.7.11.25]
- MAP3K2 (115474821): mitogen-activated protein kinase kinase kinase 2 [K04420; EC 2.7.11.25]
- 115466611: mitogen-activated protein kinase kinase kinase 3-like isoform X1 [K04421; EC 2.7.11.25]
- MAP3K13 (115474253): mitogen-activated protein kinase kinase kinase 13 [K04422; EC 2.7.11.25]
- MAP3K12 (115464641): mitogen-activated protein kinase kinase kinase 12 [K04423; EC 2.7.11.25]
- MAP3K20 (115474966): mitogen-activated protein kinase kinase kinase 20 isoform X1 [K04424; EC 2.7.11.25]
- MAP3K5 (115466925): mitogen-activated protein kinase kinase kinase 5 isoform X1 [K04426; EC 2.7.11.25]
- MAP3K6 (115479652): LOW QUALITY PROTEIN: mitogen-activated protein kinase kinase kinase 6 [K04426; EC 2.7.11.25]
- MAP3K7 (115467272): mitogen-activated protein kinase kinase kinase 7 isoform X1 [K04427; EC 2.7.11.25]
- MAP3K4 (115466686): LOW QUALITY PROTEIN: mitogen-activated protein kinase kinase kinase 4 [K04428; EC 2.7.11.25]
- TAOK1 (115456568): serine/threonine-protein kinase TAO1 isoform X1 [K04429; EC 2.7.11.1]
- TAOK2 (115473723): serine/threonine-protein kinase TAO2 isoform X1 [K04429; EC 2.7.11.1]
- TAOK3 (115481102): serine/threonine-protein kinase TAO3 isoform X1 [K04429; EC 2.7.11.1]
- MAP2K4 (115473210): dual specificity mitogen-activated protein kinase kinase 4 isoform X1 [K04430; EC 2.7.12.2]
- MAP2K7 (115466111): dual specificity mitogen-activated protein kinase kinase 7 isoform X1 [K04431; EC 2.7.12.2]
- MAP2K3 (115475373): dual specificity mitogen-activated protein kinase kinase 3 isoform X1 [K04432; EC 2.7.12.2]
- MAP2K6 (115472304): dual specificity mitogen-activated protein kinase kinase 6 [K04433; EC 2.7.12.2]
- MAPK8IP1 (115468819): mitogen-activated protein kinase 8 interacting protein 1 [K04434]
- MAPK8IP3 (115475518): mitogen-activated protein kinase 8 interacting protein 3 [K04436]
- FLNA (115463528): filamin-A [K04437]
- CRKL (115480127): C-crk adapter molecule crk [K04438]
- CRK (115482586): C-crk adapter molecule crk [K04438]
- ARRB2 (115457998): beta-arrestin [K04439]
- ARRB1 (115468214): beta-arrestin [K04439]
- MAPK10 (115461062): mitogen-activated protein kinase 10 isoform X1 [K04440; EC 2.7.11.24]
- MAPK8 (115470198): mitogen-activated protein kinase 8 isoform X1 [K04440; EC 2.7.11.24]
- MAPK9 (115476478): LOW QUALITY PROTEIN: mitogen-activated protein kinase 9 [K04440; EC 2.7.11.24]
- MAPK12 (115478480): mitogen-activated protein kinase 12 [K04441; EC 2.7.11.24]
- 115479166: mitogen-activated protein kinase 11-like [K04441; EC 2.7.11.24]
- MAPK13 (115481476): mitogen-activated protein kinase 13 isoform X1 [K04441; EC 2.7.11.24]
- MAPK14 (115482156): mitogen-activated protein kinase 14 isoform X1 [K04441; EC 2.7.11.24]
- MAPKAPK5 (115479855): MAP kinase-activated protein kinase 5 isoform X1 [K04442; EC 2.7.11.1]
- MAPKAPK2 (115481669): MAP kinase-activated protein kinase 2 [K04443; EC 2.7.11.1]
- RPS6KA5 (115478067): ribosomal protein S6 kinase alpha-5 [K04445; EC 2.7.11.1]
- NFATC1 (115475855): nuclear factor of activated T-cells, cytoplasmic 1 [K04446]
- JUN (115472249): transcription factor AP-1 [K04448]
- JUND (115480142): transcription factor jun-D [K04449]
- ATF2 (115473832): cyclic AMP-dependent transcription factor ATF-2 [K04450]
- TP53 (115457986): cellular tumor antigen p53 isoform X1 [K04451]
- DDIT3 (115465843): DNA damage-inducible transcript 3 protein [K04452]
- MAX (115477377): Max protein [K04453]
- MEF2C (115463135): MADS-box transcription enhancer factor 2C [K04454]
- HSPB1 (115482649): heat shock protein beta-1 [K04455]
- AKT3 (115465732): RAC-gamma serine/threonine-protein kinase [K04456; EC 2.7.11.1]
- AKT1 (115477264): RAC-alpha serine/threonine-protein kinase [K04456; EC 2.7.11.1]
- AKT2 (115481065): RAC-beta serine/threonine-protein kinase [K04456; EC 2.7.11.1]
- PPM1A (115477731): protein phosphatase 1A [K04457; EC 3.1.3.16]
- PTPRR (115477509): receptor-type tyrosine-protein phosphatase R [K04458; EC 3.1.3.48]
- 115459051: dual specificity protein phosphatase 7-like [K04459; EC 3.1.3.16, 3.1.3.48]
- DUSP4 (115463746): dual specificity protein phosphatase 4 [K04459; EC 3.1.3.16, 3.1.3.48]
- 115464609: dual specificity protein phosphatase 8-like [K04459; EC 3.1.3.16, 3.1.3.48]
- DUSP8 (115469007): dual specificity protein phosphatase 8 isoform X1 [K04459; EC 3.1.3.16, 3.1.3.48]
- DUSP5 (115471089): dual specificity protein phosphatase 5 [K04459; EC 3.1.3.16, 3.1.3.48]
- DUSP7 (115472035): dual specificity protein phosphatase 7 [K04459; EC 3.1.3.16, 3.1.3.48]
- DUSP16 (115477728): dual specificity protein phosphatase 16 [K04459; EC 3.1.3.16, 3.1.3.48]
- PPP5C (115480179): serine/threonine-protein phosphatase 5 [K04460; EC 3.1.3.16]
- PPM1B (115465369): protein phosphatase 1B isoform X1 [K04461; EC 3.1.3.16]
- MECOM (115478640): histone-lysine N-methyltransferase MECOM isoform X1 [K04462; EC 2.1.1.367]
- MAP2K5 (115459945): dual specificity mitogen-activated protein kinase kinase 5 [K04463; EC 2.7.12.2]
- MAPK7 (115474613): mitogen-activated protein kinase 7 [K04464; EC 2.7.11.24]
- NR4A1 (115465954): nuclear receptor subfamily 4 group A member 1 [K04465]
- MAP3K14 (115481625): mitogen-activated protein kinase kinase kinase 14 [K04466; EC 2.7.11.25]
- CHUK (115470218): LOW QUALITY PROTEIN: inhibitor of nuclear factor kappa-B kinase subunit alpha [K04467; EC 2.7.11.10]
- 115474059: serine/threonine-protein kinase NLK2-like [K04468; EC 2.7.11.24]
- NLK (115482462): serine/threonine-protein kinase NLK isoform X1 [K04468; EC 2.7.11.24]
- NFKB2 (115470350): nuclear factor of kappa light polypeptide gene enhancer in B-cells 2 [K04469]
- INS (115468009): insulin [K04526]
- INSR (115480111): insulin receptor [K04527; EC 2.7.10.1]
- TGFBR1 (115474268): TGF-beta receptor type-1 [K04674; EC 2.7.11.30]
- IL1RAP (115478481): interleukin 1 receptor accessory protein [K04723]
- MYD88 (115466618): myeloid differentiation primary response protein MyD88 [K04729]
- IRAK1 (115463523): interleukin-1 receptor-associated kinase 1 isoform X1 [K04730; EC 2.7.11.1]
- IRAK4 (115478559): interleukin-1 receptor-associated kinase 4 isoform X1 [K04733; EC 2.7.11.1]
- RELA (115480195): LOW QUALITY PROTEIN: transcription factor p65 [K04735]
- CACNA1B (115472724): voltage-dependent calcium channel N type alpha-1B [K04849]
- CACNA1C (115477346): voltage-dependent calcium channel L type alpha-1C [K04850]
- CACNA1D (115471691): voltage-dependent calcium channel L type alpha-1D [K04851]
- CACNA1E (115472337): voltage-dependent calcium channel R type alpha-1E [K04852]
- CACNA1G (115473414): voltage-dependent calcium channel T type alpha-1G [K04854]
- CACNA1H (115475730): voltage-dependent calcium channel T type alpha-1H [K04855]
- 115473410: voltage-dependent calcium channel T type alpha-1I [K04856]
- CACNA1S (115481344): voltage-dependent calcium channel L type alpha-1S [K04857]
- CACNA2D1 (115479265): voltage-dependent calcium channel alpha-2/delta-1 [K04858]
- CACNA2D2 (115472499): voltage-dependent calcium channel alpha-2/delta-2 [K04859]
- CACNA2D3 (115471722): voltage-dependent calcium channel alpha-2/delta-3 [K04860]
- CACNA2D4 (115477756): voltage-dependent calcium channel alpha-2/delta-4 [K04861]
- CACNB1 (115481557): voltage-dependent calcium channel beta-1 [K04862]
- CACNB2 (115467970): voltage-dependent calcium channel beta-2 [K04863]
- CACNB4 (115473972): voltage-dependent calcium channel beta-4 [K04865]
- CACNG1 (115473471): voltage-dependent calcium channel gamma-1 [K04866]
- CACNG2 (115481451): voltage-dependent calcium channel gamma-2 [K04867]
- CACNG3 (115476403): voltage-dependent calcium channel gamma-3 [K04868]
- CACNG4 (115472591): voltage-dependent calcium channel gamma-4 [K04869]
- CACNG5 (115472599): voltage-dependent calcium channel gamma-5 [K04870]
- CACNG6 (115466525): voltage-dependent calcium channel gamma-6 [K04871]
- CACNG7 (115466523): voltage-dependent calcium channel gamma-7 [K04872]
- CACNG8 (115466509): voltage-dependent calcium channel gamma-8 [K04873]
- ERBB2 (115482293): receptor tyrosine-protein kinase erbB-2 [K05083; EC 2.7.10.1]
- ERBB3 (115465906): receptor tyrosine-protein kinase erbB-3 isoform X1 [K05084; EC 2.7.10.1]
- ERBB4 (115473960): receptor tyrosine-protein kinase erbB-4 [K05085; EC 2.7.10.1]
- IGF1R (115459902): insulin-like growth factor 1 receptor [K05087; EC 2.7.10.1]
- 115459682: LOW QUALITY PROTEIN: platelet-derived growth factor receptor beta-like [K05089; EC 2.7.10.1]
- PDGFRB (115475707): platelet-derived growth factor receptor beta [K05089; EC 2.7.10.1]
- CSF1R (115476576): macrophage colony-stimulating factor 1 receptor [K05090; EC 2.7.10.1]
- KIT (115461529): mast/stem cell growth factor receptor Kit isoform X1 [K05091; EC 2.7.10.1]
- FLT3 (115468548): receptor-type tyrosine-protein kinase FLT3 [K05092; EC 2.7.10.1]
- FGFR2 (115469864): fibroblast growth factor receptor 2 isoform X1 [K05093; EC 2.7.10.1]
- 115482438: fibroblast growth factor receptor homolog 1-like isoform X1 [K05093; EC 2.7.10.1]
- FGFR3 (115461353): fibroblast growth factor receptor 3 isoform X1 [K05094; EC 2.7.10.1]
- FGFR4 (115475678): fibroblast growth factor receptor 4 isoform X1 [K05095; EC 2.7.10.1]
- FLT1 (115468550): LOW QUALITY PROTEIN: vascular endothelial growth factor receptor 1 [K05096; EC 2.7.10.1]
- 115474923: vascular endothelial growth factor receptor kdr-like isoform X1 [K05096; EC 2.7.10.1]
- FLT4 (115476513): LOW QUALITY PROTEIN: vascular endothelial growth factor receptor 3 [K05097; EC 2.7.10.1]
- KDR (115461531): vascular endothelial growth factor receptor 2 [K05098; EC 2.7.10.1]
- MET (115478704): hepatocyte growth factor receptor [K05099; EC 2.7.10.1]
- 115459154: LOW QUALITY PROTEIN: ephrin type-A receptor 2-like [K05103; EC 2.7.10.1]
- EPHA2 (115482472): ephrin type-A receptor 2 [K05103; EC 2.7.10.1]
- TEK (115463548): angiopoietin-1 receptor isoform X1 [K05121; EC 2.7.10.1]
- RET (115471278): proto-oncogene tyrosine-protein kinase receptor Ret [K05126; EC 2.7.10.1]
- VEGFA (115465325): vascular endothelial growth factor A [K05448]
- VEGFB (115479908): vascular endothelial growth factor A [K05448]
- VEGFC (115461590): vascular endothelial growth factor C/D [K05449]
- VEGFD (115469551): vascular endothelial growth factor C/D [K05449]
- PDGFC (115461634): platelet derived growth factor C/D [K05450]
- PDGFD (115468494): platelet derived growth factor C/D [K05450]
- GDNF (115462127): glial cell derived neurotrophic factor [K05452]
- CSF1 (115481878): macrophage colony-stimulating factor 1 [K05453]
- IGF1 (115477599): insulin-like growth factor 1 [K05459]
- HGF (115479221): hepatocyte growth factor [K05460]
- KITLG (115477874): KIT ligand [K05461]
- EFNA1 (115457982): ephrin-A [K05462]
- EFNA3 (115458097): ephrin-A [K05462]
- EFNA4 (115458105): ephrin-A [K05462]
- EFNA5 (115463179): ephrin-A [K05462]
- EFNA2 (115480465): ephrin-A [K05462]
- ANGPT1 (115460427): angiopoietin 1 [K05465]
- ANGPT2 (115467191): angiopoietin 2 [K05466]
- 115479927: angiopoietin 2 [K05466]
- CDC25B (115461270): M-phase inducer phosphatase 2 isoform X1 [K05866; EC 3.1.3.48]
- PPP3R1 (115465704): serine/threonine-protein phosphatase 2B regulatory subunit [K06268]
- IKBKB (115469431): inhibitor of nuclear factor kappa-B kinase subunit beta isoform X1 [K07209; EC 2.7.11.10]
- IKBKG (115463580): inhibitor of nuclear factor kappa-B kinase subunit gamma [K07210]
- 115466597: GTPase HRas-like [K07827]
- KRAS (115477562): GTPase KRas isoform X1 [K07827]
- NRAS (115481569): GTPase NRas [K07828]
- RRAS (115465031): ras-related protein R-Ras [K07830]
- RRAS2 (115468902): ras-related protein R-Ras2 isoform X1 [K07830]
- 115474038: ras-related protein M-Ras isoform X1 [K07831]
- 115474773: ras-related protein M-Ras [K07831]
- RAP1B (115478180): Ras-related protein Rap-1B [K07836]
- RAC2 (115474654): Ras-related C3 botulinum toxin substrate 2 [K07860]
- RAPGEF2 (115461627): Rap guanine nucleotide exchange factor 2 [K08018]
- NF1 (115482604): neurofibromin 1 [K08052]
- RASA2 (115478936): Ras GTPase-activating protein 2 [K08053]
- TGFA (115469349): transforming growth factor, alpha [K08774]
- 115471193: transforming growth factor, alpha [K08774]
- ARAF (115463424): serine/threonine-protein kinase A-Raf isoform X1 [K08845; EC 2.7.11.1]
- AREG (115461049): amphiregulin [K09782]
- EREG (115462493): epiregulin [K09784]
- RASGRF2 (115463113): Ras-specific guanine nucleotide-releasing factor 2 [K12326]
- RASGRP2 (115479883): RAS guanyl-releasing protein 2 [K12361]
- RASGRP3 (115465780): RAS guanyl-releasing protein 3 [K12362]
- NTF4 (115466592): neurotrophin 4 [K12457]
- TGFB1 (115480705): transforming growth factor beta-1 [K13375]
- TGFB2 (115465504): transforming growth factor beta-2 [K13376]
- 115480969: transforming growth factor beta-2 [K13376]
- 115465029: insulin-like growth factor 2 [K13769]
- IGF2 (115468993): insulin-like growth factor 2 [K13769]
- 115457584: cytosolic phospholipase A2 gamma-like [K16342; EC 3.1.1.4]
- 115458317: cytosolic phospholipase A2 gamma-like [K16342; EC 3.1.1.4]
- PLA2G4A (115472980): cytosolic phospholipase A2 isoform X1 [K16342; EC 3.1.1.4]
- PLA2G4D (115477526): cytosolic phospholipase A2 delta isoform X1 [K16342; EC 3.1.1.4]
- PLA2G4F (115477704): cytosolic phospholipase A2 zeta [K16342; EC 3.1.1.4]
- 115478075: cytosolic phospholipase A2 delta-like [K16342; EC 3.1.1.4]
- RPS6KA4 (115479700): ribosomal protein S6 kinase alpha-4 [K16510; EC 2.7.11.1]
- 115480869: placenta growth factor [K16859]
- NFATC3 (115470778): nuclear factor of activated T-cells, cytoplasmic 3 [K17333]
- PDGFB (115473495): platelet-derived growth factor subunit B [K17386]
- MAP3K21 (115466702): mitogen-activated protein kinase kinase kinase 21 [K17534; EC 2.7.11.25]
- DUSP3 (115481998): dual specificity protein phosphatase 3 [K17614; EC 3.1.3.16, 3.1.3.48]
- PTPN5 (115468933): LOW QUALITY PROTEIN: tyrosine-protein phosphatase non-receptor type 5 [K18018; EC 3.1.3.48]
- PTPN7 (115482234): tyrosine-protein phosphatase non-receptor type 7 isoform X1 [K18019; EC 3.1.3.48]
- FGF1 (115476429): fibroblast growth factor 1 [K18496]
- PRKCB (115475655): protein kinase C beta type isoform X1 [K19662; EC 2.7.11.13]
- PRKCG (115466532): protein kinase C gamma type [K19663; EC 2.7.11.13]
- DUSP10 (115465494): dual specificity protein phosphatase 10 [K20216; EC 3.1.3.16, 3.1.3.48]
- 115479873: dual specificity protein phosphatase 10-like [K20216; EC 3.1.3.16, 3.1.3.48]
- DUSP1 (115476326): dual specificity protein phosphatase 1 [K21278; EC 3.1.3.16, 3.1.3.48]
- DUSP6 (115477639): dual specificity protein phosphatase 6 [K21946; EC 3.1.3.16, 3.1.3.48]
- 115477751: fibroblast growth factor 23-like [K22428]
- FGF21 (115466541): fibroblast growth factor 19 [K22603]
- FGF19 (115467949): fibroblast growth factor 19 [K22603]
- NRTN (115480853): neurturin [K25414]
- ARTN (115472650): artemin [K25415]
- PSPN (115465995): persephin [K25416]

Name of this pathway: MAPK signaling pathway - Microcaecilia unicolor
KEGG pathway muo04010
Class: Environmental Information Processing > Signal transduction
